A KEGG organism pathway
Organism: Carya illinoinensis (pecan) (Eukaryotes > Plants > Eudicots > Walnut family)
Projected from a reference pathway through KEGG orthologs, so not all of it need apply to this organism.

Reaction sequence 1:
1. 1-Phosphatidyl-D-myo-inositol => (GlcNAc)1 (Ino-P)1. UDP-N-acetyl-D-glucosamine + 1-Phosphatidyl-D-myo-inositol <=> UDP + G00143 (R05916, EC 2.4.1.198). Catalysed by phosphatidylinositol N-acetylglucosaminyltransferase subunit A: 122299876; phosphatidylinositol N-acetylglucosaminyltransferase subunit H: 122318037; phosphatidylinositol N-acetylglucosaminyltransferase subunit C: 122276490, 122277757; phosphatidylinositol N-acetylglucosaminyltransferase subunit Q: 122276385; phosphatidylinositol N-acetylglucosaminyltransferase subunit P: 122294541, 122292442; dolichol phosphate-mannose biosynthesis regulatory protein: 122282758, 122290514.
2. (GlcNAc)1 (Ino-P)1 => (GlcN)1 (Ino-P)1. G00143 + H2O <=> G00144 + Acetate (R05917, EC 3.5.1.89). Catalysed by N-acetylglucosaminylphosphatidylinositol deacetylase: 122296108.
3. (GlcN)1 (Ino-P)1 => (GlcN)1 (Ino(acyl)-P)1. G00144 + Palmitoyl-CoA <=> G00145 + CoA (R05918, EC 2.3.-.-). Catalysed by glucosaminylphosphatidylinositol acyltransferase: 122290030.
4. (GlcN)1 (Ino(acyl)-P)1 => (GlcN)1 (Ino(acyl)-P)1 (Man)1. Dolichyl phosphate D-mannose + G00145 <=> Dolichyl phosphate + G00146 (R05919, EC 2.4.1.-). Catalysed by GPI mannosyltransferase 1 subunit M: 122290792; GPI mannosyltransferase 1 subunit X: 122282096.
5. (GlcN)1 (Ino(acyl)-P)1 (Man)1 <=> (GlcN)1 (Ino(acyl)-P)1 (Man)2. G00146 + Dolichyl phosphate D-mannose <=> G13128 + Dolichyl phosphate (R12350, EC 2.4.1.-). Catalysed by GPI mannosyltransferase 2: 122291686, 122291688, 122292280.
6. (GlcN)1 (Ino(acyl)-P)1 (Man)2 <=> (GlcN)1 (Ino(acyl)-P)1 (Man)2 (EtN)1 (P)1. G13128 + Phosphatidylethanolamine <=> G00148 + 1,2-Diacyl-sn-glycerol (R12351, EC 2.7.-.-). Catalysed by GPI ethanolamine phosphate transferase 1: 122302543.
7. (GlcN)1 (Ino(acyl)-P)1 (Man)2 (EtN)1 (P)1 => (GlcN)1 (Ino(acyl)-P)1 (Man)3 (EtN)1 (P)1. Dolichyl phosphate D-mannose + G00148 <=> Dolichyl phosphate + G00149 (R05922, EC 2.4.1.-). Catalysed by GPI mannosyltransferase 3: 122316782.
8. (GlcN)1 (Ino(acyl)-P)1 (Man)3 (EtN)1 (P)1 => (GlcN)1 (Ino(acyl)-P)1 (Man)3 (EtN)2 (P)2. Phosphatidylethanolamine + G00149 <=> 1,2-Diacyl-sn-glycerol + G13044 (R08107, EC 2.7.-.-). Catalysed by GPI ethanolamine phosphate transferase 2/3 subunit F: 122310977, 122301200; GPI ethanolamine phosphate transferase 3 subunit O: 122308366.
9. (GlcN)1 (Ino(acyl)-P)1 (Man)3 (EtN)2 (P)2 => (GlcN)1 (Ino(acyl)-P)1 (Man)3 (EtN)3 (P)3. Phosphatidylethanolamine + G13044 <=> 1,2-Diacyl-sn-glycerol + G13152 (R12702, EC 2.7.-.-). Catalysed by GPI ethanolamine phosphate transferase 2/3 subunit F: 122310977, 122301200; ethanolamine phosphate transferase 2 subunit G: 122315553.

Reaction sequence 2 (genes listed for only part of it):
1. C22970 => C22971. C22970 + H2O <=> C22971 + Hexadecanoic acid (R13398, EC 3.-.-.-). Catalysed by GPI inositol-deacylase: 122302696.
2. C22971 => C22963. C22971 + H2O <=> C22963 + Ethanolamine phosphate (R13399, EC 3.1.-.-). Catalysed by ethanolamine phosphate phosphodiesterase: 122309654, 122302300.
3. C22963 => C22964. C22963 + H2O <=> C22964 + Unsaturated fatty acid (R13394, EC 3.1.1.-). Catalysed by post-GPI attachment to proteins factor 3: 122281347, 122303193.
4. C22964 => C22965. Reaction R13396. No gene is listed for this step.

Further reactions:
  (GlcN)1 (Ino(acyl)-P)1 (Man)4 (EtN)1 (P)1 + Phosphatidylethanolamine => (GlcN)1 (Ino(acyl)-P)1 (Man)4 (EtN)2 (P)2. Phosphatidylethanolamine + G00140 <=> 1,2-Diacyl-sn-glycerol + G00141 (R05923, EC 2.7.-.-). Catalysed by GPI ethanolamine phosphate transferase 2/3 subunit F: 122310977, 122301200; GPI ethanolamine phosphate transferase 3 subunit O: 122308366.
  (GlcN)1 (Ino(acyl)-P)1 (Man)4 (EtN)2 (P)2 + Phosphatidylethanolamine => (GlcN)1 (Ino(acyl)-P)1 (Man)4 (EtN)3 (P)3. Phosphatidylethanolamine + G00141 <=> 1,2-Diacyl-sn-glycerol + G00151 (R05924, EC 2.7.-.-). Catalysed by GPI ethanolamine phosphate transferase 2/3 subunit F: 122310977, 122301200; ethanolamine phosphate transferase 2 subunit G: 122315553.
  C22972 => Hexadecanoic acid + C22966. C22972 + H2O <=> C22966 + Hexadecanoic acid (R12687, EC 3.-.-.-). Catalysed by GPI inositol-deacylase: 122302696.
  C22966 => C22967. C22966 + H2O <=> C22967 + Unsaturated fatty acid (R13395, EC 3.1.1.-). Catalysed by post-GPI attachment to proteins factor 3: 122281347, 122303193.
  Cerotoyl-CoA + C22967 => C22968. C22967 + Cerotoyl-CoA <=> C22968 + CoA (R13397). Catalysed by membrane-bound O-acyltransferase GUP1_2: 122304005.

Other genes on the map:
  122302640: glycosylphosphatidylinositol anchor attachment 1 protein [K05289]
  122315629: putative GPI-anchor transamidase isoform X1 [K05290]
  122303672: GPI transamidase component PIG-S isoform X1 [K05291]
  122303682: GPI transamidase component PIG-T isoform X1 [K05292]
  122281502: phosphatidylinositol glycan anchor biosynthesis class U protein isoform X1 [K05293]

The pathway described above: Glycosylphosphatidylinositol (GPI)-anchor biosynthesis - Carya illinoinensis (pecan)
KEGG pathway cill00563
Class: Metabolism > Glycan biosynthesis and metabolism
